(R)-mevalonate biosynthesis in Glossina austeni

Class: Metabolic intermediate biosynthesis. Proteins placed by automatic annotation (unreviewed entries).

Sub-pathway: (R)-mevalonate from acetyl-CoA
Step 2 of 3: hydroxymethylglutaryl-CoA synthase (EC 2.3.3.10). Genes: GAUT047687 (A0A1A9VU47)
  acetoacetyl-CoA + acetyl-CoA + H2O = (3S)-3-hydroxy-3-methylglutaryl-CoA + CoA + H(+) [RHEA:10188]
